One subsystem of EMBL GEMs Mycobacterium simiae MO323, a genome-scale metabolic model of Mycobacterium simiae MO323: 5 reactions and 4 genes.
The model file names no subsystems; reactions are grouped by the subsystem or pathway that their identifiers have in BiGG, VMH, KEGG or MetaCyc, so a group may be only a fragment of its pathway.

- Reduced FMN + O2 + Taurine -> Aminoacetaldehyde + FMN + H+ + H2O + Sulfite in the cytosol. FMNH2 dependent monooxygenase, encoded by WP_061557790.1.
- Aminoacetaldehyde + H2O + NAD+ -> Glycine + 2 H+ + NADH in the cytosol. Aminoacetaldehyde oxidation, encoded by WP_061558196.1.
- 2 Reduced glutathione + Thiosulfate <-> Oxidized glutathione + Hydrogen sulfide + Sulfite in the cytosol. Thiosulfate Reductase (EC 2.8.1.3), no gene assigned.
- H2O + Bimane conjugated mycothiol (mtb) -> 1D-myo-inositol 2-deoxy-D-glucopyranoside + Acetyl-cystine-bimane in the cytosol. MSHAMID, encoded by WP_061556727.1.
- Acetyl-CoA + Cys-1D-myo-inositol 2-deoxy-D-glucopyranoside -> CoA + Mycothiol (reduced) in the cytosol. Mycothiol synthase, encoded by WP_061557193.1.

Subsystem: Sulfur metabolism